Pyruvate fermentation to lactate in Cellulomonas humilata

Class: Fermentation. Proteins placed by automatic annotation (unreviewed entries).

Sub-pathway: (S)-lactate from pyruvate
Step 1 of 1: L-lactate dehydrogenase (EC 1.1.1.27). Genes: ldh (HP550_09315, A0A7Y6A1M3)
  (S)-lactate + NAD(+) = pyruvate + NADH + H(+) [RHEA:23444]
